Urea cycle in Chloropsis cyanopogon

Class: Nitrogen metabolism. Proteins placed by automatic annotation (unreviewed entries).

Sub-pathway: (N(omega)-L-arginino)succinate from L-aspartate and L-citrulline
Step 1 of 1: argininosuccinate synthase (EC 6.3.4.5). Genes: Ass1 (CHLCYA_R04063, A0A852B040)
  L-citrulline + L-aspartate + ATP = 2-(N(omega)-L-arginino)succinate + AMP + diphosphate + H(+) [RHEA:10932]
